A KEGG organism pathway
Organism: Xenorhabdus bovienii CS03 (Prokaryotes > Bacteria > Enterobacteria > Xenorhabdus)
The steps and any description are KEGG's general ones. This genome's genes are matched to them by orthology.

Reaction sequence 1 (genes listed for only part of it):
1) D-Glucose 6-phosphate => 3-Dehydro-D-glucose 6-phosphate. Reaction R10519. No gene is listed for this step.
2) 3-Dehydro-D-glucose 6-phosphate => Kanosamine 6-phosphate. Kanosamine 6-phosphate + 2-Oxoglutarate <=> 3-Dehydro-D-glucose 6-phosphate + L-Glutamate (R10698, EC 2.6.1.104). Catalysed by 3-dehydro-glucose-6-phosphate---glutamate transaminase: ntdA (XBW1_3412).
3) Kanosamine 6-phosphate => Kanosamine. Kanosamine 6-phosphate + H2O <=> Kanosamine + Orthophosphate (R10547, EC 3.1.3.92). Catalysed by kanosamine-6-phosphate phosphatase: XBW1_3413.

Further reactions:
Anthraniloyl-CoA => 2-Methylquinolin-4-ol. Anthraniloyl-CoA + 2 Malonyl-CoA <=> 2-Methylquinolin-4-ol + 3 CO2 + 3 CoA (R12049, EC 2.3.1.-). Catalysed by acyl carrier protein: acpP (XBW1_0628), XBW1_0629, acpP (XBW1_2488), XBW1_3972.
Phosphoenolpyruvate <=> 3-Phosphonopyruvate (R00661, EC 5.4.2.9). Catalysed by phosphoenolpyruvate phosphomutase: XBW1_2042.
O-Phospho-L-serine => N-[(2S)-2-Amino-2-carboxyethyl]-L-glutamate. O-Phospho-L-serine + L-Glutamate <=> N-[(2S)-2-Amino-2-carboxyethyl]-L-glutamate + Orthophosphate (R11705, EC 2.5.1.140). Catalysed by N-(2-amino-2-carboxyethyl)-L-glutamate synthase: XBW1_4006.

Compounds on the reference map, across all species:
ATP; Pyruvate; Acetyl-CoA; L-Glutamate; 2-Oxoglutarate; Oxaloacetate; L-Aspartate; FMN; L-Arginine; L-Serine; Phosphoenolpyruvate; L-Ornithine; L-Tyrosine; Malonyl-CoA; D-Fructose 6-phosphate; Nitrite; D-Glucose 6-phosphate; Anthranilate; Isopentenyl diphosphate; 3-Phospho-D-glycerate; Chorismate; Prephenate; D-Erythrose 4-phosphate; Geranylgeranyl diphosphate; L-Aspartate 4-semialdehyde; trans,trans-Farnesyl diphosphate; O-Acetyl-L-serine; O-Phospho-L-serine; 3-(4-Hydroxyphenyl)pyruvate; Puromycin; Pentalenene; Anthraniloyl-CoA; 3-Phosphonopyruvate; Phosphonoacetaldehyde; L-2,3-Diaminopropanoate; N(omega)-Hydroxyarginine; 2-Hydroxyethylphosphonate; (S)-2-Hydroxypropylphosphonate; Fosfomycin; 3'-Keto-3'-deoxy-ATP; 3'-Keto-3'-deoxy-AMP; 3'-Amino-3'-deoxy-AMP; N6,N6,O-Tridemethylpuromycin-5'-phosphate; N-Acetyl-N6,N6,O-tridemethylpuromycin-5'-phosphate; N-Acetyl-N6,O-didemethylpuromycin-5'-phosphate; N-Acetyl-O-demethylpuromycin-5'-phosphate; N-Acetyl-O-demethylpuromycin; N-Acetylpuromycin; Hydroxyurea; Cycloserine; Fumagillin; Aurachin D; 3-Amino-4-hydroxybenzoate; Kanosamine; Kanosamine 6-phosphate; Terpentetriene; Terpentedienyl diphosphate; Pentalen-13-al; Pentalenolactone F; Pentalenolactone D; 1-Deoxy-11-oxopentalenate; Neopentalenolactone D; 1-Deoxy-11beta-hydroxypentalenate; 1-Deoxypentalenate; Pentalenate; Pentalenolactone; O-Ureido-L-serine; O-Ureido-D-serine; 3-Dehydro-D-glucose 6-phosphate; L-Dihydroanticapsin; L-Anticapsin; Bacilysin; 3-[(4R)-4-Hydroxycyclohexa-1,5-dien-1-yl]-2-oxopropanoate; N3-Fumaroyl-L-2,3-diaminopropanoate; Dapdiamide A; Dapdiamide B; Dapdiamide C; 3-{[(2E)-4-Amino-4-oxobut-2-enoyl]amino}-L-alanine; 3-[(1E,4R)-4-Hydroxycyclohex-2-en-1-ylidene]-2-oxopropanoate; (3E)-3-[(1R,5R,6S)-5-Hydroxy-7-oxabicyclo[4.1.0]heptan-2-ylidene]-2-oxopropanoate; 3-[(1R,2S,5R,6S)-5-Hydroxy-7-oxabicyclo[4.1.0]heptan-2-yl]-2-oxopropanoate; Terpentecin; Aurachin B; 4-Hydroxy-2-methyl-3-oxo-4-[(2E,6E)-farnesyl]-3,4-dihydroquinoline 1-oxide; Aurachin C; N-[(2S)-2-Amino-2-carboxyethyl]-L-glutamate; 8-Amino-8-demethylriboflavin; Roseoflavin; 8-Demethyl-8-(methylamino)riboflavin; 8-Demethyl-8-formylriboflavin 5'-phosphate; 8-Carboxy-8-demethylriboflavin 5'-phosphate; 8-Amino-8-demethylriboflavin 5'-phosphate; 2-Methylquinolin-4-ol; Aurachin B epoxide; Aurachin A; Cytidine 5'-{[hydroxy(2-hydroxyethyl)phosphonoyl]phosphate}; Cytidine 5'-({hydroxy[(S)-2-hydroxypropyl]phosphonoyl}phosphate); (2S)-2-Nitrobutanedioate; Cremeomycin; 3-Amino-2-hydroxy-4-methoxybenzoate; 3-Amino-2,4-dihydroxybenzoate; (+)-exo-beta-Bergamotene; Fumagillol; 5-Dehydrofumagillol; 5-Dehydro-6-demethoxyfumagillol; 5-Dehydro-6-demethoxy-6-hydroxyfumagillol; Prefumagillin; Dodecapentaenoyl-[acyl-carrier protein]

The pathway described above: Biosynthesis of various antibiotics - Xenorhabdus bovienii CS03
KEGG pathway xbv00998
Class: Metabolism > Biosynthesis of other secondary metabolites

Related pathways:
Glycolysis / Gluconeogenesis; Citrate cycle (TCA cycle); Pentose phosphate pathway; Arginine biosynthesis; Alanine, aspartate and glutamate metabolism; Glycine, serine and threonine metabolism; Phenylalanine, tyrosine and tryptophan biosynthesis; Terpenoid backbone biosynthesis
